# Vesicle trafficking > post-Golgi trafficking > target membrane fusion > membrane fusion complexes > Qc-type SNARE components > SFT12-group component

Organism: Micromonas commoda
Source: MapMan bin assignment (PLAZA 5.0)

Genes assigned to this bin (1):
- MCO11G826

Identifier: 22.3.5.1.4.5
Parent bin: Vesicle trafficking > post-Golgi trafficking > target membrane fusion > membrane fusion complexes > Qc-type SNARE components
